Fatty acid biosynthesis in Paucilactobacillus wasatchensis

Class: Lipid metabolism. Proteins placed by automatic annotation (unreviewed entries).

Member: beta-ketoacyl-[acyl-carrier-protein] synthase III (EC 2.3.1.180). Genes: fabH (WDC_0609, A0A0D1A7T8)
  malonyl-[ACP] + acetyl-CoA + H(+) = 3-oxobutanoyl-[ACP] + CO2 + CoA [RHEA:12080]
Other members. Genes: acpP (WDC_0946, A0A0D1A9K3)
